Organism: Alishewanella agri BL06. Proteins placed by automatic annotation (unreviewed entries).

Sub-pathway: glycine from L-serine
Step 1 of 1: glycine hydroxymethyltransferase (EC 2.1.2.1). Genes: glyA (AGRI_06292, I9DU93)
  (6R)-5,10-methylene-5,6,7,8-tetrahydrofolate + glycine + H2O = (6S)-5,6,7,8-tetrahydrofolate + L-serine [RHEA:15481]

Pathway: glycine biosynthesis (amino-acid biosynthesis) in Alishewanella agri BL06.
